S-adenosyl-L-methionine biosynthesis in Streptomyces mangrovi

Class: Amino-acid biosynthesis. Proteins placed by automatic annotation (unreviewed entries).

Other members. Genes: SAMN05192584_1071 (A0A1I4AH91), SAMN05192584_1131 (A0A1I4EXN9)
